Organism: Oceanites oceanicus. Proteins placed by automatic annotation (unreviewed entries).

Sub-pathway: hypotaurine from L-cysteine
Step 1 of 2: cysteine dioxygenase (EC 1.13.11.20). Genes: Cdo1 (OCEOCE_R02142, A0A7K8U009)
  L-cysteine + O2 = 3-sulfino-L-alanine + H(+) [RHEA:20441]

Pathway: taurine biosynthesis (organosulfur biosynthesis) in Oceanites oceanicus.
